MapMan bin: Solute transport > carrier-mediated transport > DMT superfamily > glutathione transporter (CLT)
Species: Amborella trichopoda
Database: MapMan bin assignment (PLAZA 5.0)
Identifier: 24.2.1.3
Parent bin: Solute transport > carrier-mediated transport > DMT superfamily

Genes assigned to this bin (2):
- ATR0767G127
- ATR0499G012
